Phytohormone action > salicylic acid > transport
Utricularia gibba, MapMan bin assignment (PLAZA 5.0)

Identifier: 11.8.4
Parent bin: Phytohormone action > salicylic acid
Child terms with annotated genes: Phytohormone action > salicylic acid > transport > salicylic acid transporter (EDS5) (2)

Phytohormone action > salicylic acid > transport > salicylic acid transporter (EDS5) (2):
unitig_0.g52 unitig_32.g11061
